Organism: Olea europaea var. sylvestris

Inferred computationally, by protein orthology, from the curated rice pathway; names of forms and residue numbers follow that pathway's proteins.

Steps (the source gives no order; links and order are inferred where one step's product is used by another):

Step 1: aspartate kinase plastidic
L-Asp + ATP -> 4-Phospho-L-aspartate + ADP
Takes place in: plastid stroma
Catalysed by: aspartate kinase, aspartate kinase activity (EC 2.7.2.4)
Where:
  L-Asp = L-aspartate(1-)
  4-Phospho-L-aspartate = 4-phospho-L-aspartic acid
  aspartate kinase = any of Homologues of aspartokinase (LOC_OS03G63330.1), Homologues of bifunctional aspartokinase/homoserine dehydrogenase (LOC_OS08G25390.1)
  Homologues of aspartokinase (LOC_OS03G63330.1) = any of OE9A074954, OE9A040746
  Homologues of bifunctional aspartokinase/homoserine dehydrogenase (LOC_OS08G25390.1) = any of OE9A101202, OE9A060632, OE9A057108, OE9A064724
Leads to: step 2

Step 2: aspartate-semialdehyde dehydrogenase plastidic
4-Phospho-L-aspartate + NADPH + H+ -> L-Aspartate 4-semialdehyde + NADP+ + Pi
Takes place in: plastid stroma
Catalysed by: OE9A089637, aspartate-semialdehyde dehydrogenase (NADP+) activity (EC 1.2.1.11)
Where:
  L-Aspartate 4-semialdehyde = L-aspartic 4-semialdehyde
Follows, from another pathway: aspartate kinase
Leads to: step 3

Step 3: dihydrodipicolinate synthase plastidic
L-Aspartate 4-semialdehyde + PYR -> 2,3-Dihydrodipicolinate + 2 H2O
Takes place in: plastid stroma
Catalysed by: Homologues of dihydrodipicolinate synthase (LOC_OS04G18200.1), amine-lyase activity (EC 4.3.3)
Where:
  PYR = pyruvate
  2,3-Dihydrodipicolinate = (S)-2,3-dihydrodipicolinic acid
  Homologues of dihydrodipicolinate synthase (LOC_OS04G18200.1) = any of OE9A118889, OE9A046382, OE9A106518, OE9A084035
Leads to: step 4

Step 4: dihydrodipicolinate reductase plastidic
2,3-Dihydrodipicolinate + H+ + NAD(P)H -> L-2,3,4,5-Tetrahydrodipicolinate + NAD(P)+
Takes place in: plastid stroma
Catalysed by: dihydrodipicolinate reductase, 4-hydroxy-tetrahydrodipicolinate reductase activity (EC 1.17.1.8)
Where:
  NAD(P)H = any of NADH, NADPH
  L-2,3,4,5-Tetrahydrodipicolinate = (S)-2,3,4,5-tetrahydrodipicolinate(2-)
  NAD(P)+ = any of NAD+, NADP+
  dihydrodipicolinate reductase = any of Homologues of dihydrodipicolinate reductase (LOC_OS02G24020.1), Homologues of dihydrodipicolinate reductase (LOC_OS03G02570.1)
  Homologues of dihydrodipicolinate reductase (LOC_OS02G24020.1) = any of OE9A113980, OE9A088179, OE9A074487
  Homologues of dihydrodipicolinate reductase (LOC_OS03G02570.1) = any of OE9A013476, OE9A074925
Follows, from another pathway: dihydrodipicolinate synthase
Leads to: step 5

Step 5: diaminopimelate aminotransferase plastidic
L-2,3,4,5-Tetrahydrodipicolinate + L-Glu + H2O -> LL-2,6-Diaminopimelate + 2OG
Takes place in: plastid stroma
Catalysed by: diaminopimelate aminotransferase, transaminase activity (EC 2.6.1)
Where:
  L-Glu = L-glutamate(1-)
  LL-2,6-Diaminopimelate = LL-2,6-diaminopimelic acid
  2OG = 2-oxoglutarate(2-)
  diaminopimelate aminotransferase = any of OE9A086200, Homologues of diaminopimelate aminotransferase (LOC_Os03g18810)
  Homologues of diaminopimelate aminotransferase (LOC_Os03g18810) = any of OE9A042292, OE9A117631
Follows, from another pathway: dihydrodipicolinate reductase

Step 6: diaminopimelate decarboxylase plastidic
H+ + meso-diaminopimelate -> CO2 + L-Lys
Takes place in: plastid stroma
Catalysed by: Homologues of pyridoxal-dependent decarboxylase protein (LOC_OS02G24354.1), diaminopimelate decarboxylase activity (EC 4.1.1.20)
Where:
  meso-diaminopimelate = meso-2,6-diaminopimelic acid
  L-Lys = L-lysinium(1+)
  Homologues of pyridoxal-dependent decarboxylase protein (LOC_OS02G24354.1) = any of OE9A093893, OE9A084430, OE9A029713

Members (22): OE9A013476, OE9A029713, OE9A040746, OE9A042292, OE9A046382, OE9A057108, OE9A060632, OE9A064724, OE9A074487, OE9A074925, OE9A074954, OE9A084035, OE9A084430, OE9A086200, OE9A088179, OE9A089637, OE9A093893, OE9A101202, OE9A106518, OE9A113980, OE9A117631, OE9A118889

These steps make up the pathway: Lysine biosynthesis VI
Plant Reactome R-OES-1119419; GO: obsolete L-lysine biosynthetic process via diaminopimelate (GO:0009089)

Part of: Amino acid biosynthesis